Type IV secretion system in Methanocorpusculum labreanum Z

Genome GCF_000015765.1 (Euryarchaeota); 1 of 18 orthologous groups present.

- VirB11, Type IV secretion system ATPase VirB11/Archaellum biosynthesis ATPase ArlI/FlaI (COG0630): MLAB_RS07720 (WP_052289000.1, 777 aa), MLAB_RS08140 (WP_011833904.1, 583 aa)
Not found in this genome: VirB1 (COG6031), VirB2 (COG3838), VirB3 (COG3702), VirB4 (COG3451), VirB5 (COG6032), VirB6 (COG3704), VirB7 (COG6033), VirB8 (COG3736), VirB9 (COG3504), VirB10 (COG2948), VirD2 (COG3843), VirD4 (COG3505), VirJ (COG3946), TraF (COG4959), TrbD (COG5268), TrbF (COG3701), TrbL (COG3846)
